A KEGG organism pathway
Organism: Penicillium oxalicum (Eukaryotes > Fungi > Ascomycetes > Eurotiomycetes)
The steps and any description are KEGG's general ones. This genome's genes are matched to them by orthology.
Only part of this genome's gene assignments is listed here.

[Interactions and regulation (reference wiring, genes placed by orthology)]
- POX_a01357 [HRAD1] binds POX_d05913 [HRAD17].
- POX_a00436 [RAD9] indirectly activates POX_a01816 [CHEK1].
- POX_a01054 [CDC28] acts indirectly on POX_a00836 [PHO85].
- POX_d05802 [MIH1] activates POX_a01054 [CDC28] by dephosphorylation.
- POX_a00830 [ESP1] inhibits POX_d05065 [STAG1_2].
- POX_g09129 [CDC7] activates POX_a00101 [MCM5] group (POX_a00101 [MCM5], POX_f07905 [MCM7], POX_f08430 [MCM4], POX_g08597 [MCM2], POX_e06871 [MCM3], POX_d05185 [MCM6]) by phosphorylation.
- POX_e06318 [RBX1] inhibits POX_f08181 [SWE1] by ubiquitination.
- POX_f08181 [SWE1] inhibits POX_a01054 [CDC28] by phosphorylation.
- POX_d05269 [PRMT5] inhibits POX_f08181 [SWE1] by phosphorylation.
- POX_e07258 [MOB1] activates POX_b03009 [CDC14] by phosphorylation.

[Genes]
- POX_d05814: hypothetical protein [K02178; EC 2.7.11.1]
- POX_a00101: DNA replication licensing factor mcm5 [K02209; EC 5.6.2.3]
- POX_f07905: DNA replication licensing factor MCM7 [K02210; EC 5.6.2.3]
- POX_f08430: DNA replication licensing factor mcm4 [K02212; EC 5.6.2.3]
- POX_g09129: Cell cycle serine/threonine-protein kinase hsk1 [K02214; EC 2.7.11.1]
- POX_a01816: hypothetical protein [K02216; EC 2.7.11.1]
- POX_a00830: Separin [K02365; EC 3.4.22.49]
- POX_d05269: hypothetical protein [K02516; EC 2.1.1.320]
- POX_g08597: DNA replication licensing factor mcm2 [K02540; EC 5.6.2.3]
- POX_e06871: DNA replication licensing factor mcm3 [K02541; EC 5.6.2.3]
- POX_d05185: DNA replication licensing factor mcm6 [K02542; EC 5.6.2.3]
- POX_d05802: M-phase inducer phosphatase [K02555; EC 3.1.3.48]
- POX_a01357: hypothetical protein [K02830; EC 3.1.11.2]
- POX_f08181: hypothetical protein [K03114; EC 2.7.11.1]
- POX_a00104: hypothetical protein [K03353]
- POX_c03983: hypothetical protein [K03357]
- POX_e06793: Protein phosphatase PP2A regulatory subunit A [K03456]
- POX_e06318: RING-box protein 1 [K03868; EC 2.3.2.32]
- POX_h09774: Protein phosphatase PP2A regulatory subunit B [K04354]
- POX_a01776: Mitogen-activated protein kinase [K04371; EC 2.7.11.24]
- POX_d04801: Serine/threonine-protein phosphatase PP2A catalytic subunit [K04382; EC 3.1.3.16]
- POX_a01054: Cyclin-dependent kinase 1 [K04563; EC 2.7.11.22]
- POX_b03009: Tyrosine-protein phosphatase cdcA [K06639; EC 3.1.3.16, 3.1.3.48]
- POX_h09603: DNA damage response protein kinase DUN1 [K06641; EC 2.7.11.1]
- POX_a00836: Negative regulator of the PHO system [K06655; EC 2.7.11.22]
- POX_a00436: hypothetical protein [K06661]
- POX_d05913: hypothetical protein [K06662]
- POX_d05065: hypothetical protein [K06671]
- POX_g08949: Structural maintenance of chromosomes protein 4 [K06675]
- POX_e07258: putative maintenance of ploidy protein mob1 [K06685]
- POX_g08667: hypothetical protein [K08866; EC 2.7.12.1]
- POX_g08780: hypothetical protein [K11272]
- POX_b03280: hypothetical protein [K18669; EC 2.7.12.1]

The pathway described above: Cell cycle - yeast - Penicillium oxalicum
KEGG pathway pou04111
Class: Cellular Processes > Cell growth and death

Mitotic cell cycle progression is accomplished through a reproducible sequence of events, DNA replication (S phase) and mitosis (M phase) separated temporally by gaps (G1 and G2 phases). G1, S, and G2 phases are collectively known as interphase. In yeast Cdc28 is the catalytic subunit of the cyclin-dependent kinase (CDK). At G1 phase Cdc28 associates with G1-cyclins Cln1 to Cln3, while B-type cyclins Clb1 to Clb6 regulate Cdc28 during S, G2, and M phases. Cln3/Cdc28 activity is required for cells to pass through 'start', the commitment point in G1. When Cln3/Cdc28 accumulates more than a certain threshold, SBF (Swi4/Swi6) and MBF (Mbp1/Swi6) are activated, promoting transcription of Cln1, Cln2, and other genes required for S-phase progression. Cln1 and Cln2 interacting with Cdc28 promote activation of B-type cyclin associated CDK, which drives DNA replication and entry into mitosis. Specifically, Cdc28 association with Clb2 and Clb1 promotes entry into mitosis. Cells suffering from DNA damage, spindle misorientation, or spindle assembly defect do not undergo the metaphase-anaphase transition for chromosome segregation and fail to exit from mitosis. The spindle assembly checkpoint activates Mad2, which in turn prevents chromosome segregation by inhibiting degradation of the securin Pds1. Moreover, Pds1 is phosphorylated and stabilized in response to DNA damage in a Chk1-dependent manner. The spindle checkpoint is also involved in the Cdc14 release from the nucleolus. Cdc14 dephosphorylates Swi5, Sic1, and Cdh1, leading to inhibition of Cdc28 and degradation of cyclin required for mitotic exit.
